Organism: Ceratophyllum demersum
Source: MapMan bin assignment (PLAZA 5.0)

Genes assigned to this bin (3):
- CDE11G0106
- CDE12G0113
- CDE01G0467

MapMan bin: Protein modification > phosphorylation > protein tyrosine phosphatase (PTP) superfamily > PTP phosphatase (SSU72)
Identifier: 18.4.24.3
Parent bin: Protein modification > phosphorylation > protein tyrosine phosphatase (PTP) superfamily
